MapMan bin: Protein homeostasis > ubiquitin-proteasome system > membrane-associated protein degradation > ER-associated protein degradation (ERAD) > substrate processing > E4 multiubiquitination enzyme (UFD2)
Species: Arabidopsis thaliana
Database: MapMan bin assignment (PLAZA 5.0)
Identifier: 19.2.4.2.3.1
Parent bin: Protein homeostasis > ubiquitin-proteasome system > membrane-associated protein degradation > ER-associated protein degradation (ERAD) > substrate processing

Genes assigned to this bin (1):
- AT5G15400 (U-box domain-containing protein)
